Organism: Actinobacillus delphinicola. Proteins placed by automatic annotation (unreviewed entries).

Sub-pathway: UDP from UMP (UMPK route)
Step 1 of 1: UMP kinase (EC 2.7.4.22). Genes: pyrH (NCTC12871_00194, A0A448TS13)
  UMP + ATP = UDP + ADP [RHEA:24400]

Sub-pathway: CTP from UDP
Step 2 of 2: CTP synthase (glutamine hydrolyzing) (EC 6.3.4.2). Genes: pyrG (NCTC12871_00485, A0A448TT27)
  UTP + L-glutamine + ATP + H2O = CTP + L-glutamate + ADP + phosphate + 2 H(+) [RHEA:26426]
  L-glutamine + H2O = L-glutamate + NH4(+) [RHEA:15889]
  UTP + NH4(+) + ATP = CTP + ADP + phosphate + 2 H(+) [RHEA:16597]

Pathway: CTP biosynthesis via de novo pathway (pyrimidine metabolism) in Actinobacillus delphinicola.
